Organism: Aestuariivirga litoralis. Proteins placed by automatic annotation (unreviewed entries).

Sub-pathway: L-glutamate 5-semialdehyde from L-glutamate
Step 1 of 2: glutamate 5-kinase (EC 2.7.2.11). Genes: proB (DK847_07340, A0A2W2BAL2)
  L-glutamate + ATP = L-glutamyl 5-phosphate + ADP [RHEA:14877]
Step 2 of 2: glutamate-5-semialdehyde dehydrogenase (EC 1.2.1.41). Genes: proA (DK847_07345, A0A2W2BLJ2)
  L-glutamate 5-semialdehyde + phosphate + NADP(+) = L-glutamyl 5-phosphate + NADPH + H(+) [RHEA:19541]

Sub-pathway: L-proline from L-glutamate 5-semialdehyde
Step 1 of 1: pyrroline-5-carboxylate reductase (EC 1.5.1.2). Genes: proC (DK847_00925, A0A2W2CDU4)
  L-proline + NADP(+) = (S)-1-pyrroline-5-carboxylate + NADPH + 2 H(+) [RHEA:14109]
  L-proline + NAD(+) = (S)-1-pyrroline-5-carboxylate + NADH + 2 H(+) [RHEA:14105]

Pathway: L-proline biosynthesis (amino-acid biosynthesis) in Aestuariivirga litoralis.
